# Glycerolipid metabolism - Escherichia marmotae
KEGG pathway ema00561
Organism: Escherichia marmotae (Prokaryotes > Bacteria > Enterobacteria > Escherichia)
Projected from a reference pathway through KEGG orthologs, so not all of it need apply to this organism.
Class: Metabolism > Lipid metabolism

[Reactions]
sn-Glycerol 3-phosphate => 1-Acyl-sn-glycerol 3-phosphate. sn-Glycerol 3-phosphate + Acyl-CoA <=> 1-Acyl-sn-glycerol 3-phosphate + CoA (R00851, EC 2.3.1.15). Catalysed by glycerol-3-phosphate O-acyltransferase: C1192_18530.
1-Acyl-sn-glycerol 3-phosphate => Phosphatidate. Phosphatidate + CoA <=> 1-Acyl-sn-glycerol 3-phosphate + Acyl-CoA (R02241, EC 2.3.1.51). Catalysed by 1-acyl-sn-glycerol-3-phosphate acyltransferase: C1192_20425.
Glycerol => sn-Glycerol 3-phosphate. ATP + Glycerol <=> ADP + sn-Glycerol 3-phosphate (R00847, EC 2.7.1.30). Catalysed by glycerol kinase: glpK (C1192_17835).
Acyl phosphate + sn-Glycerol 3-phosphate => 1-Acyl-sn-glycerol 3-phosphate. Acyl phosphate + sn-Glycerol 3-phosphate <=> 1-Acyl-sn-glycerol 3-phosphate + Orthophosphate (R12241, EC 2.3.1.275). Catalysed by acyl phosphate:glycerol-3-phosphate acyltransferase: C1192_20205.
1,2-Diacyl-sn-glycerol => Phosphatidate. ATP + 1,2-Diacyl-sn-glycerol <=> ADP + Phosphatidate (R02240, EC 2.7.1.107). Catalysed by diacylglycerol kinase (ATP): C1192_18535.
Digalactosyl-diacylglycerol => 1,2-Diacyl-3-beta-D-galactosyl-sn-glycerol. Digalactosyl-diacylglycerol + H2O <=> 1,2-Diacyl-3-beta-D-galactosyl-sn-glycerol + D-Galactose (R04470, EC 3.2.1.22). Catalysed by alpha-galactosidase: C1192_19420.
Glycerol <=> Glycerone. Glycerol + NAD+ <=> Glycerone + NADH + H+ (R01034, EC 1.1.1.6). Catalysed by glycerol dehydrogenase: gldA (C1192_17965).
Glycerone => Glycerone phosphate. Phosphoenolpyruvate + Glycerone <=> Pyruvate + Glycerone phosphate (R01012, EC 2.7.1.121). Catalysed by phosphoenolpyruvate---glycerone phosphotransferase subunit DhaK: C1192_06135; phosphoenolpyruvate---glycerone phosphotransferase subunit DhaL: dhaL (C1192_06140); phosphoenolpyruvate---glycerone phosphotransferase subunit DhaM: C1192_06145.
D-Glycerate => 2-Phospho-D-glycerate. D-Glycerate + ATP <=> 2-Phospho-D-glycerate + ADP (R08572, EC 2.7.1.165). Catalysed by glycerate 2-kinase: C1192_19975, C1192_10000.
Glycerol <=> D-Glyceraldehyde. Glycerol + NADP+ <=> D-Glyceraldehyde + NADPH + H+ (R01041, EC 1.1.1.2). Catalysed by alcohol dehydrogenase (NADP+): C1192_11175.
Acyl-[acyl-carrier protein] => Acyl phosphate. Acyl-[acyl-carrier protein] + Orthophosphate <=> Acyl phosphate + Acyl-carrier protein (R12240, EC 2.3.1.274). Catalysed by phosphate acyltransferase: C1192_06815.
